S-adenosyl-L-methionine biosynthesis in Gopherus agassizii

Class: Amino-acid biosynthesis. Proteins placed by automatic annotation (unreviewed entries).

Sub-pathway: S-adenosyl-L-methionine from L-methionine
Step 1 of 1: methionine adenosyltransferase (EC 2.5.1.6). Genes: ENSGAGG00000011555.1 (A0A452HKA7), ENSGAGG00000011561.1 (A0A452HKB1), ENSGAGG00000011994.1 (A0A452HLR8), ENSGAGG00000012934.1 (A0A452HQT8)
  L-methionine + ATP + H2O = S-adenosyl-L-methionine + phosphate + diphosphate [RHEA:21080]

Not placed at a step:
Other members. Genes: ENSGAGG00000006814.1 (A0A452H2F9)
